Organism: Polynucleobacter duraquae. Proteins placed by automatic annotation (unreviewed entries).

Sub-pathway: 7,8-dihydroneopterin triphosphate from GTP
Step 1 of 1: GTP cyclohydrolase I (EC 3.5.4.16). Genes: CL55_00003040 (A0A0E3ZIR0), CL55_00006090 (A0A0E3ZJ85), folE2 (CL55_00016980, A0A0E3ZNA2)
  GTP + H2O = 7,8-dihydroneopterin 3'-triphosphate + formate + H(+) [RHEA:17473]

Pathway: 7,8-dihydroneopterin triphosphate biosynthesis (cofactor biosynthesis) in Polynucleobacter duraquae.
